Urea degradation in Rhizobacter gummiphilus

Class: Nitrogen metabolism. Proteins placed by automatic annotation (unreviewed entries).

Sub-pathway: CO(2) and NH(3) from urea (urease route)
Step 1 of 1: urease (EC 3.5.1.5). Genes: ureA (A4W93_23115, A0A1W6LE68), ureB (A4W93_23125, A0A1W6LEC1), ureC (A4W93_23130, A0A1W6LEH1)
  urea + 2 H2O + H(+) = hydrogencarbonate + 2 NH4(+) [RHEA:20557]
